MapMan bin: Carbohydrate metabolism > starch metabolism > degradation > hydrolysis and phosphorolysis > amylase activities > beta amylase
Species: Chenopodium quinoa
Database: MapMan bin assignment (MapMan store resource 546)
Identifier: 3.2.3.3.1.2
Parent bin: Carbohydrate metabolism > starch metabolism > degradation > hydrolysis and phosphorolysis > amylase activities

Genes assigned to this bin (16):
aur62000148-ra, aur62007199-ra, aur62011658-ra, aur62014139-ra, aur62014945-ra, aur62015004-ra, aur62015174-ra, aur62017100-ra, aur62017626-ra, aur62018803-ra, aur62019329-ra, aur62029118-ra, aur62029196-ra, aur62035895-ra, aur62036453-ra, aur62041243-ra
